Carnitine metabolism in Tritonibacter multivorans

Class: Amine and polyamine metabolism. Proteins placed by automatic annotation (unreviewed entries).

Member: carnitine 3-dehydrogenase (EC 1.1.1.108). Genes: lcdH (TRM7557_00966, A0A0P1G4E8)
  carnitine + NAD(+) = 3-dehydrocarnitine + NADH + H(+) [RHEA:19265]
